One subsystem of AGORA2 Escherichia sp 3 2 53FAA, a genome-scale metabolic model of Escherichia sp 3 2 53FAA, version 2.01: 1072 reactions (part 1 of 6).

reaction | equation | compartment | EC | gene rule | PMID
1,5-Diaminopentane diffusion extracellular to periplasm | 1,5-Diaminopentane [extracellular space] <=> 1,5-Diaminopentane [periplasm] | several | - | - | -
Lysine/Cadaverine antiporter, periplasmatic | 1,5-Diaminopentane [cytosol] + H+ [periplasm] + L-lysine [periplasm] <=> 1,5-Diaminopentane [periplasm] + H+ [cytosol] + L-lysine [cytosol] | several | - | - | -
L-lysine transport out via proton antiport (cytoplasm to extracellular), periplasmatic | H+ [periplasm] + L-lysine [cytosol] => H+ [cytosol] + L-lysine [periplasm] | several | - | - | -
L-lysine diffusion extracellular to periplasm | L-lysine [extracellular space] <=> L-lysine [periplasm] | several | - | - | -
1-hydroxy S-ibuprofen-glucuronide diffusion extracellular to periplasm | 1-hydroxy S-ibuprofen-glucuronide [extracellular space] <=> 1-hydroxy S-ibuprofen-glucuronide [periplasm] | several | - | - | -
Glucuronate transport in via proton symport (in),1-hydroxy S-ibuprofen-glucuronide, periplasmatic | 1-hydroxy S-ibuprofen-glucuronide [periplasm] + H+ [periplasm] => 1-hydroxy S-ibuprofen-glucuronide [cytosol] + H+ [cytosol] | several | - | - | -
beta-glucuronidase reaction product export,1-hydroxy S-ibuprofen, periplasmatic | 1-hydroxy S-ibuprofen [cytosol] => 1-hydroxy S-ibuprofen [periplasm] | several | - | - | -
1-hydroxy S-ibuprofen diffusion extracellular to periplasm | 1-hydroxy S-ibuprofen [extracellular space] <=> 1-hydroxy S-ibuprofen [periplasm] | several | - | - | -
1-OH-midazolam-glucuronide diffusion extracellular to periplasm | 1-OH-midazolam-glucuronide [extracellular space] <=> 1-OH-midazolam-glucuronide [periplasm] | several | - | - | -
Glucuronate transport in via proton symport 1-OH-midazolam-glucuronide, periplasmatic | 1-OH-midazolam-glucuronide [periplasm] + H+ [periplasm] => 1-OH-midazolam-glucuronide [cytosol] + H+ [cytosol] | several | - | - | -
beta-glucuronidase reaction product export 1-OH-midazolam, periplasmatic | 1-OH-midazolam [cytosol] => 1-OH-midazolam [periplasm] | several | - | - | -
1-OH-midazolam diffusion extracellular to periplasm | 1-OH-midazolam [extracellular space] <=> 1-OH-midazolam [periplasm] | several | - | - | -
2-Dehydro-3-deoxy-D-gluconate diffusion extracellular to periplasm | 2-Dehydro-3-deoxy-D-gluconate [extracellular space] <=> 2-Dehydro-3-deoxy-D-gluconate [periplasm] | several | - | - | -
2-dehydro-3-deoxy-D-gluconate transport via proton symport, reversible, periplasmatic | 2-Dehydro-3-deoxy-D-gluconate [periplasm] + H+ [periplasm] <=> 2-Dehydro-3-deoxy-D-gluconate [cytosol] + H+ [cytosol] | several | - | - | -
2-Demethylmenaquinone 8 diffusion extracellular to periplasm | 2-Demethylmenaquinone 8 [extracellular space] <=> 2-Demethylmenaquinone 8 [periplasm] | several | - | - | -
2-Demethylmenaquinone 8 uptake via ABC transporter, periplasmatic | 2-Demethylmenaquinone 8 [periplasm] + ATP [cytosol] + H2O [cytosol] => 2-Demethylmenaquinone 8 [cytosol] + ADP [cytosol] + H+ [cytosol] + phosphate [cytosol] | several | - | - | -
2-hydroxy-atorvastatin-acyl-glucuronide diffusion extracellular to periplasm | 2-hydroxy-atorvastatin-acyl-glucuronide [extracellular space] <=> 2-hydroxy-atorvastatin-acyl-glucuronide [periplasm] | several | - | - | -
Glucuronate transport in via proton symport 2-hydroxy-atorvastatin-acyl-glucuronide, periplasmatic | 2-hydroxy-atorvastatin-acyl-glucuronide [periplasm] + H+ [periplasm] => 2-hydroxy-atorvastatin-acyl-glucuronide [cytosol] + H+ [cytosol] | several | - | - | -
beta-glucuronidase reaction product export 2-hydroxy-atorvastatin-acid / ortho-hydroxy-atorvastatin acid, periplasmatic | 2-hydroxy-atorvastatin-acid / ortho-hydroxy-atorvastatin acid [cytosol] => 2-hydroxy-atorvastatin-acid / ortho-hydroxy-atorvastatin acid [periplasm] | several | - | - | -
2-hydroxy-atorvastatin-acid / ortho-hydroxy-atorvastatin acid diffusion extracellular to periplasm | 2-hydroxy-atorvastatin-acid / ortho-hydroxy-atorvastatin acid [extracellular space] <=> 2-hydroxy-atorvastatin-acid / ortho-hydroxy-atorvastatin acid [periplasm] | several | - | - | -
2-hydroxy-atorvastatin-lactone-glucuronide diffusion extracellular to periplasm | 2-hydroxy-atorvastatin-lactone-glucuronide [extracellular space] <=> 2-hydroxy-atorvastatin-lactone-glucuronide [periplasm] | several | - | - | -
Glucuronate transport in via proton symport 2-hydroxy-atorvastatin-lactone-glucuronide, periplasmatic | 2-hydroxy-atorvastatin-lactone-glucuronide [periplasm] + H+ [periplasm] => 2-hydroxy-atorvastatin-lactone-glucuronide [cytosol] + H+ [cytosol] | several | - | - | -
beta-glucuronidase reaction product export 2-hydroxy-atorvastatin-lactone / ortho-hydroxy-atorvastatin lactone, periplasmatic | 2-hydroxy-atorvastatin-lactone / ortho-hydroxy-atorvastatin lactone [cytosol] => 2-hydroxy-atorvastatin-lactone / ortho-hydroxy-atorvastatin lactone [periplasm] | several | - | - | -
2-hydroxy-atorvastatin-lactone / ortho-hydroxy-atorvastatin lactone diffusion extracellular to periplasm | 2-hydroxy-atorvastatin-lactone / ortho-hydroxy-atorvastatin lactone [extracellular space] <=> 2-hydroxy-atorvastatin-lactone / ortho-hydroxy-atorvastatin lactone [periplasm] | several | - | - | -
2-hydroxy S-ibuprofen-glucuronide diffusion extracellular to periplasm | 2-hydroxy S-ibuprofen-glucuronide [extracellular space] <=> 2-hydroxy S-ibuprofen-glucuronide [periplasm] | several | - | - | -
Glucuronate transport in via proton symport (in),2-hydroxy S-ibuprofen-glucuronide, periplasmatic | 2-hydroxy S-ibuprofen-glucuronide [periplasm] + H+ [periplasm] => 2-hydroxy S-ibuprofen-glucuronide [cytosol] + H+ [cytosol] | several | - | - | -
beta-glucuronidase reaction product export,2-hydroxy-S-ibuprofen, periplasmatic | 2-hydroxy-S-ibuprofen [cytosol] => 2-hydroxy-S-ibuprofen [periplasm] | several | - | - | -
2-hydroxy-S-ibuprofen diffusion extracellular to periplasm | 2-hydroxy-S-ibuprofen [extracellular space] <=> 2-hydroxy-S-ibuprofen [periplasm] | several | - | - | -
2-Hydroxyphenylacetate diffusion extracellular to periplasm | 2-Hydroxyphenylacetate [extracellular space] <=> 2-Hydroxyphenylacetate [periplasm] | several | - | - | -
2-Hydroxyphenylacetate transport in via proton symport reversible, periplasmatic | 2-Hydroxyphenylacetate [periplasm] + H+ [periplasm] <=> 2-Hydroxyphenylacetate [cytosol] + H+ [cytosol] | several | - | - | -
2-Hydroxy Carbamazepine Glucuronide diffusion extracellular to periplasm | 2-Hydroxy Carbamazepine Glucuronide [extracellular space] <=> 2-Hydroxy Carbamazepine Glucuronide [periplasm] | several | - | - | -
Glucuronate transport in via proton symport 2-Hydroxy Carbamazepine Glucuronide, periplasmatic | 2-Hydroxy Carbamazepine Glucuronide [periplasm] + H+ [periplasm] => 2-Hydroxy Carbamazepine Glucuronide [cytosol] + H+ [cytosol] | several | - | - | -
beta-glucuronidase reaction product export 2-Hydroxycarbamazepine, periplasmatic | 2-Hydroxycarbamazepine [cytosol] => 2-Hydroxycarbamazepine [periplasm] | several | - | - | -
2-Hydroxycarbamazepine diffusion extracellular to periplasm | 2-Hydroxycarbamazepine [extracellular space] <=> 2-Hydroxycarbamazepine [periplasm] | several | - | - | -
2-Hydroxymetronidazole Glucuronide diffusion extracellular to periplasm | 2-Hydroxymetronidazole Glucuronide [extracellular space] <=> 2-Hydroxymetronidazole Glucuronide [periplasm] | several | - | - | -
Glucuronate transport in via proton symport 2-Hydroxymetronidazole Glucuronide, periplasmatic | 2-Hydroxymetronidazole Glucuronide [periplasm] + H+ [periplasm] => 2-Hydroxymetronidazole Glucuronide [cytosol] + H+ [cytosol] | several | - | - | -
beta-glucuronidase reaction product export 2-Hydroxymetronidazole, periplasmatic | 2-Hydroxymetronidazole [cytosol] => 2-Hydroxymetronidazole [periplasm] | several | - | - | -
2-Hydroxymetronidazole diffusion extracellular to periplasm | 2-Hydroxymetronidazole [extracellular space] <=> 2-Hydroxymetronidazole [periplasm] | several | - | - | -
3-hydroxy S-ibuprofen-glucuronide diffusion extracellular to periplasm | 3-hydroxy S-ibuprofen-glucuronide [extracellular space] <=> 3-hydroxy S-ibuprofen-glucuronide [periplasm] | several | - | - | -
Glucuronate transport in via proton symport (in),3-hydroxy S-ibuprofen-glucuronide, periplasmatic | 3-hydroxy S-ibuprofen-glucuronide [periplasm] + H+ [periplasm] => 3-hydroxy S-ibuprofen-glucuronide [cytosol] + H+ [cytosol] | several | - | - | -
beta-glucuronidase reaction product export,3-hydroxy S-ibuprofen, periplasmatic | 3-hydroxy S-ibuprofen [cytosol] => 3-hydroxy S-ibuprofen [periplasm] | several | - | - | -
3-hydroxy S-ibuprofen diffusion extracellular to periplasm | 3-hydroxy S-ibuprofen [extracellular space] <=> 3-hydroxy S-ibuprofen [periplasm] | several | - | - | -
beta-glucuronidase reaction product export 3-methoxy-acetaminophen, periplasmatic | 3-methoxy-acetaminophen [cytosol] => 3-methoxy-acetaminophen [periplasm] | several | - | - | -
3-methoxy-acetaminophen diffusion extracellular to periplasm | 3-methoxy-acetaminophen [extracellular space] <=> 3-methoxy-acetaminophen [periplasm] | several | - | - | -
3-Hydroxy Carbamazepine Glucuronide diffusion extracellular to periplasm | 3-Hydroxy Carbamazepine Glucuronide [extracellular space] <=> 3-Hydroxy Carbamazepine Glucuronide [periplasm] | several | - | - | -
Glucuronate transport in via proton symport 3-Hydroxy Carbamazepine Glucuronide, periplasmatic | 3-Hydroxy Carbamazepine Glucuronide [periplasm] + H+ [periplasm] => 3-Hydroxy Carbamazepine Glucuronide [cytosol] + H+ [cytosol] | several | - | - | -
beta-glucuronidase reaction product export 3-Hydroxycarbamazepine, periplasmatic | 3-Hydroxycarbamazepine [cytosol] => 3-Hydroxycarbamazepine [periplasm] | several | - | - | -
3-Hydroxycarbamazepine diffusion extracellular to periplasm | 3-Hydroxycarbamazepine [extracellular space] <=> 3-Hydroxycarbamazepine [periplasm] | several | - | - | -
3-Hydroxydesloratadine Glucuronide diffusion extracellular to periplasm | 3-Hydroxydesloratadine Glucuronide [extracellular space] <=> 3-Hydroxydesloratadine Glucuronide [periplasm] | several | - | - | -
Glucuronate transport in via proton symport 3-Hydroxydesloratadine Glucuronide, periplasmatic | 3-Hydroxydesloratadine Glucuronide [periplasm] + H+ [periplasm] => 3-Hydroxydesloratadine Glucuronide [cytosol] + H+ [cytosol] | several | - | - | -
beta-glucuronidase reaction product export 3-Hydroxydesloratadine, periplasmatic | 3-Hydroxydesloratadine [cytosol] => 3-Hydroxydesloratadine [periplasm] | several | - | - | -
3-Hydroxydesloratadine diffusion extracellular to periplasm | 3-Hydroxydesloratadine [extracellular space] <=> 3-Hydroxydesloratadine [periplasm] | several | - | - | -
3-Hydroxy N-Desethylamiodarone Glucuronide (3-Hydroxy_MDEA_Glc) (M15) diffusion extracellular to periplasm | 3-Hydroxy N-Desethylamiodarone Glucuronide (3-Hydroxy_MDEA_Glc) (M15) [extracellular space] <=> 3-Hydroxy N-Desethylamiodarone Glucuronide (3-Hydroxy_MDEA_Glc) (M15) [periplasm] | several | - | - | -
Glucuronate transport in via proton symport 3-Hydroxy N-Desethylamiodarone Glucuronide (3-Hydroxy_MDEA_Glc) (M15), periplasmatic | 3-Hydroxy N-Desethylamiodarone Glucuronide (3-Hydroxy_MDEA_Glc) (M15) [periplasm] + H+ [periplasm] => 3-Hydroxy N-Desethylamiodarone Glucuronide (3-Hydroxy_MDEA_Glc) (M15) [cytosol] + H+ [cytosol] | several | - | - | -
beta-glucuronidase reaction product export 3-Hydroxy N-Desethylamiodarone (3-Hydroxy_MDEA) (M8), periplasmatic | 3-Hydroxy N-Desethylamiodarone (3-Hydroxy_MDEA) (M8) [cytosol] => 3-Hydroxy N-Desethylamiodarone (3-Hydroxy_MDEA) (M8) [periplasm] | several | - | - | -
3-Hydroxy N-Desethylamiodarone (3-Hydroxy_MDEA) (M8) diffusion extracellular to periplasm | 3-Hydroxy N-Desethylamiodarone (3-Hydroxy_MDEA) (M8) [extracellular space] <=> 3-Hydroxy N-Desethylamiodarone (3-Hydroxy_MDEA) (M8) [periplasm] | several | - | - | -
3-Hydroxymorphinan O-Glucuronide diffusion extracellular to periplasm | 3-Hydroxymorphinan O-Glucuronide [extracellular space] <=> 3-Hydroxymorphinan O-Glucuronide [periplasm] | several | - | - | -
Glucuronate transport in via proton symport 3-Hydroxymorphinan O-Glucuronide, periplasmatic | 3-Hydroxymorphinan O-Glucuronide [periplasm] + H+ [periplasm] => 3-Hydroxymorphinan O-Glucuronide [cytosol] + H+ [cytosol] | several | - | - | -
beta-glucuronidase reaction product export 3-Hydroxymorphinan, periplasmatic | 3-Hydroxymorphinan [cytosol] => 3-Hydroxymorphinan [periplasm] | several | - | - | -
3-Hydroxymorphinan diffusion extracellular to periplasm | 3-Hydroxymorphinan [extracellular space] <=> 3-Hydroxymorphinan [periplasm] | several | - | - | -
4-Aminobutanoate diffusion extracellular to periplasm | 4-Aminobutanoate [extracellular space] <=> 4-Aminobutanoate [periplasm] | several | - | - | -
4-aminobutyrate reversible transport in via proton symport, irreversible, periplasmatic | 4-Aminobutanoate [periplasm] + H+ [periplasm] => 4-Aminobutanoate [cytosol] + H+ [cytosol] | several | - | - | -
4-aminobutyrate/glutamate antiport, periplasmatic | 4-Aminobutanoate [cytosol] + L-glutamate [periplasm] <=> 4-Aminobutanoate [periplasm] + L-glutamate [cytosol] | several | - | - | -
4-Dehydroxytempol 1-O-Glucuronide diffusion extracellular to periplasm | 4-Dehydroxytempol 1-O-Glucuronide [extracellular space] <=> 4-Dehydroxytempol 1-O-Glucuronide [periplasm] | several | - | - | -
Glucuronate transport in via proton symport 4-Dehydroxytempol 1-O-Glucuronide, periplasmatic | 4-Dehydroxytempol 1-O-Glucuronide [periplasm] + H+ [periplasm] => 4-Dehydroxytempol 1-O-Glucuronide [cytosol] + H+ [cytosol] | several | - | - | -
beta-glucuronidase reaction product export 4-Dehydroxytempol, periplasmatic | 4-Dehydroxytempol [cytosol] => 4-Dehydroxytempol [periplasm] | several | - | - | -
4-Dehydroxytempol diffusion extracellular to periplasm | 4-Dehydroxytempol [extracellular space] <=> 4-Dehydroxytempol [periplasm] | several | - | - | -
4-OH-midazolam-glucuronide diffusion extracellular to periplasm | 4-OH-midazolam-glucuronide [extracellular space] <=> 4-OH-midazolam-glucuronide [periplasm] | several | - | - | -
Glucuronate transport in via proton symport 4-OH-midazolam-glucuronide, periplasmatic | 4-OH-midazolam-glucuronide [periplasm] + H+ [periplasm] => 4-OH-midazolam-glucuronide [cytosol] + H+ [cytosol] | several | - | - | -
beta-glucuronidase reaction product export 4-OH-midazolam, periplasmatic | 4-OH-midazolam [cytosol] => 4-OH-midazolam [periplasm] | several | - | - | -
4-OH-midazolam diffusion extracellular to periplasm | 4-OH-midazolam [extracellular space] <=> 4-OH-midazolam [periplasm] | several | - | - | -
4-Hydroxydiclofenac Glucuronide diffusion extracellular to periplasm | 4-Hydroxydiclofenac Glucuronide [extracellular space] <=> 4-Hydroxydiclofenac Glucuronide [periplasm] | several | - | - | -
Glucuronate transport in via proton symport 4-Hydroxydiclofenac Glucuronide, periplasmatic | 4-Hydroxydiclofenac Glucuronide [periplasm] + H+ [periplasm] => 4-Hydroxydiclofenac Glucuronide [cytosol] + H+ [cytosol] | several | - | - | -
beta-glucuronidase reaction product export 4-Hydroxydiclofenac, periplasmatic | 4-Hydroxydiclofenac [cytosol] => 4-Hydroxydiclofenac [periplasm] | several | - | - | -
4-Hydroxydiclofenac diffusion extracellular to periplasm | 4-Hydroxydiclofenac [extracellular space] <=> 4-Hydroxydiclofenac [periplasm] | several | - | - | -
4-Hydroxybenzyl Ketoprofen Glucuronide diffusion extracellular to periplasm | 4-Hydroxybenzyl Ketoprofen Glucuronide [extracellular space] <=> 4-Hydroxybenzyl Ketoprofen Glucuronide [periplasm] | several | - | - | -
Glucuronate transport in via proton symport 4-Hydroxybenzyl Ketoprofen Glucuronide, periplasmatic | 4-Hydroxybenzyl Ketoprofen Glucuronide [periplasm] + H+ [periplasm] => 4-Hydroxybenzyl Ketoprofen Glucuronide [cytosol] + H+ [cytosol] | several | - | - | -
beta-glucuronidase reaction product export 4-Hydroxybenzyl Ketoprofen, periplasmatic | 4-Hydroxybenzyl Ketoprofen [cytosol] => 4-Hydroxybenzyl Ketoprofen [periplasm] | several | - | - | -
4-Hydroxybenzyl Ketoprofen diffusion extracellular to periplasm | 4-Hydroxybenzyl Ketoprofen [extracellular space] <=> 4-Hydroxybenzyl Ketoprofen [periplasm] | several | - | - | -
4-Hydroxy Levamisole Glucuronide diffusion extracellular to periplasm | 4-Hydroxy Levamisole Glucuronide [extracellular space] <=> 4-Hydroxy Levamisole Glucuronide [periplasm] | several | - | - | -
Glucuronate transport in via proton symport 4-Hydroxy Levamisole Glucuronide, periplasmatic | 4-Hydroxy Levamisole Glucuronide [periplasm] + H+ [periplasm] => 4-Hydroxy Levamisole Glucuronide [cytosol] + H+ [cytosol] | several | - | - | -
beta-glucuronidase reaction product export 4-Hydroxy Levamisole (M1), periplasmatic | 4-Hydroxy Levamisole (M1) [cytosol] => 4-Hydroxy Levamisole (M1) [periplasm] | several | - | - | -
4-Hydroxy Levamisole (M1) diffusion extracellular to periplasm | 4-Hydroxy Levamisole (M1) [extracellular space] <=> 4-Hydroxy Levamisole (M1) [periplasm] | several | - | - | -
4-Hydroxymethamphetamine Glucuronide diffusion extracellular to periplasm | 4-Hydroxymethamphetamine Glucuronide [extracellular space] <=> 4-Hydroxymethamphetamine Glucuronide [periplasm] | several | - | - | -
Glucuronate transport in via proton symport 4-Hydroxymethamphetamine Glucuronide, periplasmatic | 4-Hydroxymethamphetamine Glucuronide [periplasm] + H+ [periplasm] => 4-Hydroxymethamphetamine Glucuronide [cytosol] + H+ [cytosol] | several | - | - | -
beta-glucuronidase reaction product export 4-Hydroxymethamphetamine, periplasmatic | 4-Hydroxymethamphetamine [cytosol] => 4-Hydroxymethamphetamine [periplasm] | several | - | - | -
4-Hydroxymethamphetamine diffusion extracellular to periplasm | 4-Hydroxymethamphetamine [extracellular space] <=> 4-Hydroxymethamphetamine [periplasm] | several | - | - | -
4-Hydroxypropranolol Glucuronide diffusion extracellular to periplasm | 4-Hydroxypropranolol Glucuronide [extracellular space] <=> 4-Hydroxypropranolol Glucuronide [periplasm] | several | - | - | -
Glucuronate transport in via proton symport 4-Hydroxypropranolol Glucuronide, periplasmatic | 4-Hydroxypropranolol Glucuronide [periplasm] + H+ [periplasm] => 4-Hydroxypropranolol Glucuronide [cytosol] + H+ [cytosol] | several | - | - | -
beta-glucuronidase reaction product export 4-Hydroxypropanolol, periplasmatic | 4-Hydroxypropanolol [cytosol] => 4-Hydroxypropanolol [periplasm] | several | - | - | -
4-Hydroxypropanolol diffusion extracellular to periplasm | 4-Hydroxypropanolol [extracellular space] <=> 4-Hydroxypropanolol [periplasm] | several | - | - | -
4-Hydroxy Triazolam Glucuronide diffusion extracellular to periplasm | 4-Hydroxy Triazolam Glucuronide [extracellular space] <=> 4-Hydroxy Triazolam Glucuronide [periplasm] | several | - | - | -
Glucuronate transport in via proton symport 4-Hydroxy Triazolam Glucuronide, periplasmatic | 4-Hydroxy Triazolam Glucuronide [periplasm] + H+ [periplasm] => 4-Hydroxy Triazolam Glucuronide [cytosol] + H+ [cytosol] | several | - | - | -
beta-glucuronidase reaction product export 4-Hydroxytriazolam, periplasmatic | 4-Hydroxytriazolam [cytosol] => 4-Hydroxytriazolam [periplasm] | several | - | - | -
4-Hydroxytriazolam diffusion extracellular to periplasm | 4-Hydroxytriazolam [extracellular space] <=> 4-Hydroxytriazolam [periplasm] | several | - | - | -
4-Hydroxyvoriconazole Glucuronide diffusion extracellular to periplasm | 4-Hydroxyvoriconazole Glucuronide [extracellular space] <=> 4-Hydroxyvoriconazole Glucuronide [periplasm] | several | - | - | -
Glucuronate transport in via proton symport 4-Hydroxyvoriconazole Glucuronide, periplasmatic | 4-Hydroxyvoriconazole Glucuronide [periplasm] + H+ [periplasm] => 4-Hydroxyvoriconazole Glucuronide [cytosol] + H+ [cytosol] | several | - | - | -
beta-glucuronidase reaction product export 4-Hydroxyvoriconazole, periplasmatic | 4-Hydroxyvoriconazole [cytosol] => 4-Hydroxyvoriconazole [periplasm] | several | - | - | -
4-Hydroxyvoriconazole diffusion extracellular to periplasm | 4-Hydroxyvoriconazole [extracellular space] <=> 4-Hydroxyvoriconazole [periplasm] | several | - | - | -
5-aminosalicylic acid (Mesalamine) diffusion extracellular to periplasm | 5-Aminosalicylic Acid (Mesalamine) [extracellular space] <=> 5-Aminosalicylic Acid (Mesalamine) [periplasm] | several | - | - | -
5-aminosalicylic acid permease, periplasmatic | 5-Aminosalicylic Acid (Mesalamine) [periplasm] <=> 5-Aminosalicylic Acid (Mesalamine) [cytosol] | several | - | - | -
5-Fluorouracil diffusion extracellular to periplasm | 5-Fluorouracil [extracellular space] <=> 5-Fluorouracil [periplasm] | several | - | - | -
5-Fluorouracil transport via Faciliated Diffusion, periplasmatic | 5-Fluorouracil [periplasm] <=> 5-Fluorouracil [cytosol] | several | - | - | -
5-hydroxy-fluvastatin-glucuronide diffusion extracellular to periplasm | 5-hydroxy-fluvastatin-glucuronide [extracellular space] <=> 5-hydroxy-fluvastatin-glucuronide [periplasm] | several | - | - | -
Glucuronate transport in via proton symport 5-hydroxy-fluvastatin-glucuronide, periplasmatic | 5-hydroxy-fluvastatin-glucuronide [periplasm] + H+ [periplasm] => 5-hydroxy-fluvastatin-glucuronide [cytosol] + H+ [cytosol] | several | - | - | -
beta-glucuronidase reaction product export 5-hydroxy-fluvastatin, periplasmatic | 5-hydroxy-fluvastatin [cytosol] => 5-hydroxy-fluvastatin [periplasm] | several | - | - | -
5-hydroxy-fluvastatin diffusion extracellular to periplasm | 5-hydroxy-fluvastatin [extracellular space] <=> 5-hydroxy-fluvastatin [periplasm] | several | - | - | -
5-Hydroxy-Sulfapyridine-O-Glucuronide diffusion extracellular to periplasm | 5-Hydroxy-Sulfapyridine-O-Glucuronide [extracellular space] <=> 5-Hydroxy-Sulfapyridine-O-Glucuronide [periplasm] | several | - | - | -
Glucuronate transport in via proton symport 5-Hydroxy-Sulfapyridine-O-Glucuronide, periplasmatic | 5-Hydroxy-Sulfapyridine-O-Glucuronide [periplasm] + H+ [periplasm] => 5-Hydroxy-Sulfapyridine-O-Glucuronide [cytosol] + H+ [cytosol] | several | - | - | -
beta-glucuronidase reaction product export 5-Hydroxy-Sulfapyridine, periplasmatic | 5-Hydroxy-Sulfapyridine [cytosol] => 5-Hydroxy-Sulfapyridine [periplasm] | several | - | - | -
5-Hydroxy-Sulfapyridine diffusion extracellular to periplasm | 5-Hydroxy-Sulfapyridine [extracellular space] <=> 5-Hydroxy-Sulfapyridine [periplasm] | several | - | - | -
6-beta-OH-gliclazide-glucuronide diffusion extracellular to periplasm | 6-beta-OH-gliclazide-glucuronide [extracellular space] <=> 6-beta-OH-gliclazide-glucuronide [periplasm] | several | - | - | -
Glucuronate transport in via proton symport 6-beta-OH-gliclazide-glucuronide, periplasmatic | 6-beta-OH-gliclazide-glucuronide [periplasm] + H+ [periplasm] => 6-beta-OH-gliclazide-glucuronide [cytosol] + H+ [cytosol] | several | - | - | -
beta-glucuronidase reaction product export 6-beta-OH-gliclazide, periplasmatic | 6-beta-OH-gliclazide [cytosol] => 6-beta-OH-gliclazide [periplasm] | several | - | - | -
6-beta-OH-gliclazide diffusion extracellular to periplasm | 6-beta-OH-gliclazide [extracellular space] <=> 6-beta-OH-gliclazide [periplasm] | several | - | - | -
6-hydroxy-fluvastatin-glucuronide diffusion extracellular to periplasm | 6-hydroxy-fluvastatin-glucuronide [extracellular space] <=> 6-hydroxy-fluvastatin-glucuronide [periplasm] | several | - | - | -
Glucuronate transport in via proton symport 6-hydroxy-fluvastatin-glucuronide, periplasmatic | 6-hydroxy-fluvastatin-glucuronide [periplasm] + H+ [periplasm] => 6-hydroxy-fluvastatin-glucuronide [cytosol] + H+ [cytosol] | several | - | - | -
beta-glucuronidase reaction product export 6-hydroxy-fluvastatin, periplasmatic | 6-hydroxy-fluvastatin [cytosol] => 6-hydroxy-fluvastatin [periplasm] | several | - | - | -
6-hydroxy-fluvastatin diffusion extracellular to periplasm | 6-hydroxy-fluvastatin [extracellular space] <=> 6-hydroxy-fluvastatin [periplasm] | several | - | - | -
7-beta-OH-gliclazide-glucuronide diffusion extracellular to periplasm | 7-beta-OH-gliclazide-glucuronide [extracellular space] <=> 7-beta-OH-gliclazide-glucuronide [periplasm] | several | - | - | -
Glucuronate transport in via proton symport (in),7-beta-OH-gliclazide-glucuronide, periplasmatic | 7-beta-OH-gliclazide-glucuronide [periplasm] + H+ [periplasm] => 7-beta-OH-gliclazide-glucuronide [cytosol] + H+ [cytosol] | several | - | - | -
beta-glucuronidase reaction product export,7-beta-OH-gliclazide, periplasmatic | 7-beta-OH-gliclazide [cytosol] => 7-beta-OH-gliclazide [periplasm] | several | - | - | -
7-beta-OH-gliclazide diffusion extracellular to periplasm | 7-beta-OH-gliclazide [extracellular space] <=> 7-beta-OH-gliclazide [periplasm] | several | - | - | -
7-Dehydrochenodeoxycholate diffusion extracellular to periplasm | 7-Dehydrochenodeoxycholate [extracellular space] <=> 7-Dehydrochenodeoxycholate [periplasm] | several | - | - | -
3alpha,12alpha-Dihydroxy-7-oxo-5beta-cholanate diffusion extracellular to periplasm | 3alpha,12alpha-Dihydroxy-7-oxo-5beta-cholanate [extracellular space] <=> 3alpha,12alpha-Dihydroxy-7-oxo-5beta-cholanate [periplasm] | several | - | - | -
Bile acid transport, 7-Dehydrocholate, periplasmatic | 3alpha,12alpha-Dihydroxy-7-oxo-5beta-cholanate [periplasm] + H+ [periplasm] <=> 3alpha,12alpha-Dihydroxy-7-oxo-5beta-cholanate [cytosol] + H+ [cytosol] | several | - | - | -
7-hydroxy-Efavirenz Glucuronide diffusion extracellular to periplasm | 7-hydroxy-Efavirenz Glucuronide [extracellular space] <=> 7-hydroxy-Efavirenz Glucuronide [periplasm] | several | - | - | -
Glucuronate transport in via proton symport 7-hydroxy-Efavirenz Glucuronide, periplasmatic | 7-hydroxy-Efavirenz Glucuronide [periplasm] + H+ [periplasm] => 7-hydroxy-Efavirenz Glucuronide [cytosol] + H+ [cytosol] | several | - | - | -
beta-glucuronidase reaction product export 7-hydroxy-Efavirenz, periplasmatic | 7-hydroxy-Efavirenz [cytosol] => 7-hydroxy-Efavirenz [periplasm] | several | - | - | -
7-hydroxy-Efavirenz diffusion extracellular to periplasm | 7-hydroxy-Efavirenz [extracellular space] <=> 7-hydroxy-Efavirenz [periplasm] | several | - | - | -
8,14-Dihydroxyefavirenz Glucuronide diffusion extracellular to periplasm | 8,14-Dihydroxyefavirenz Glucuronide [extracellular space] <=> 8,14-Dihydroxyefavirenz Glucuronide [periplasm] | several | - | - | -
Glucuronate transport in via proton symport 8 14-Dihydroxyefavirenz Glucuronide, periplasmatic | 8,14-Dihydroxyefavirenz Glucuronide [periplasm] + H+ [periplasm] => 8,14-Dihydroxyefavirenz Glucuronide [cytosol] + H+ [cytosol] | several | - | - | -
beta-glucuronidase reaction product export 8 14-Dihydroxyefavirenz, periplasmatic | 8,14-Dihydroxyefavirenz [cytosol] => 8,14-Dihydroxyefavirenz [periplasm] | several | - | - | -
8,14-Dihydroxyefavirenz diffusion extracellular to periplasm | 8,14-Dihydroxyefavirenz [extracellular space] <=> 8,14-Dihydroxyefavirenz [periplasm] | several | - | - | -
8-hydroxy-Efavirenz Glucuronide diffusion extracellular to periplasm | 8-hydroxy-Efavirenz Glucuronide [extracellular space] <=> 8-hydroxy-Efavirenz Glucuronide [periplasm] | several | - | - | -
Glucuronate transport in via proton symport 8-hydroxy-Efavirenz Glucuronide, periplasmatic | 8-hydroxy-Efavirenz Glucuronide [periplasm] + H+ [periplasm] => 8-hydroxy-Efavirenz Glucuronide [cytosol] + H+ [cytosol] | several | - | - | -
beta-glucuronidase reaction product export 8-hydroxy-Efavirenz, periplasmatic | 8-hydroxy-Efavirenz [cytosol] => 8-hydroxy-Efavirenz [periplasm] | several | - | - | -
8-hydroxy-Efavirenz diffusion extracellular to periplasm | 8-hydroxy-Efavirenz [extracellular space] <=> 8-hydroxy-Efavirenz [periplasm] | several | - | - | -
N-Acetyl-5-Aminosalicylic Acid permease, periplasmatic | N-Acetyl-5-Aminosalicylic Acid [cytosol] <=> N-Acetyl-5-Aminosalicylic Acid [periplasm] | several | - | - | -
N-Acetyl-5-Aminosalicylic Acid diffusion extracellular to periplasm | N-Acetyl-5-Aminosalicylic Acid [extracellular space] <=> N-Acetyl-5-Aminosalicylic Acid [periplasm] | several | - | - | -
acetoacetate diffusion extracellular to periplasm | Acetoacetate [extracellular space] <=> Acetoacetate [periplasm] | several | - | - | -
Acetoacetate Transport via Proton Symport, periplasmatic | Acetoacetate [periplasm] + H+ [periplasm] <=> Acetoacetate [cytosol] + H+ [cytosol] | several | - | - | -
acetaldehyde diffusion extracellular to periplasm | Acetaldehyde [extracellular space] <=> Acetaldehyde [periplasm] | several | - | - | -
Acetaldehyde Reversible Transport, periplasmatic | Acetaldehyde [periplasm] <=> Acetaldehyde [cytosol] | several | - | - | -
N-acetyl-D-glucosamine diffusion extracellular to periplasm | N-acetyl-D-glucosamine [extracellular space] <=> N-acetyl-D-glucosamine [periplasm] | several | - | - | -
N-Acetyl-D-glucosamine transport via PEP:Pyr PTS, periplasmatic | N-acetyl-D-glucosamine [periplasm] + Phosphoenolpyruvate [cytosol] => N-acetyl-D-glucosamine 6-phosphate(2-) [cytosol] + Pyruvate [cytosol] | several | - | - | -
N-Acetylisoniazid permease, periplasmatic | N-Acetylisoniazid [cytosol] <=> N-Acetylisoniazid [periplasm] | several | - | - | -
N-Acetylisoniazid diffusion extracellular to periplasm | N-Acetylisoniazid [extracellular space] <=> N-Acetylisoniazid [periplasm] | several | - | - | -
Acetaminophen glucuronide diffusion extracellular to periplasm | Acetaminophen glucuronide [extracellular space] <=> Acetaminophen glucuronide [periplasm] | several | - | - | -
Glucuronate transport in via proton symport Acetaminophen glucuronide, periplasmatic | Acetaminophen glucuronide [periplasm] + H+ [periplasm] => Acetaminophen glucuronide [cytosol] + H+ [cytosol] | several | - | - | -
Acetaminophen Glucuronide diffusion extracellular to periplasm | Acetaminophen Glucuronide [extracellular space] <=> Acetaminophen Glucuronide [periplasm] | several | - | - | -
Glucuronate transport in via proton symport Acetaminophen Glucuronide, periplasmatic | Acetaminophen Glucuronide [periplasm] + H+ [periplasm] => Acetaminophen Glucuronide [cytosol] + H+ [cytosol] | several | - | - | -
beta-glucuronidase reaction product export Acetaminophen, periplasmatic | acetaminophen/ paracetamol [cytosol] => acetaminophen/ paracetamol [periplasm] | several | - | - | -
acetaminophen/ paracetamol diffusion extracellular to periplasm | acetaminophen/ paracetamol [extracellular space] <=> acetaminophen/ paracetamol [periplasm] | several | - | - | -
Acetyl 4-Aminobenzoylglycine Glucuronide diffusion extracellular to periplasm | Acetyl 4-Aminobenzoylglycine Glucuronide [extracellular space] <=> Acetyl 4-Aminobenzoylglycine Glucuronide [periplasm] | several | - | - | -
Glucuronate transport in via proton symport Acetyl 4-Aminobenzoylglycine Glucuronide, periplasmatic | Acetyl 4-Aminobenzoylglycine Glucuronide [periplasm] + H+ [periplasm] => Acetyl 4-Aminobenzoylglycine Glucuronide [cytosol] + H+ [cytosol] | several | - | - | -
beta-glucuronidase reaction product export Acetyl 4-Aminobenzoylglycine, periplasmatic | Acetyl 4-Aminobenzoylglycine [cytosol] => Acetyl 4-Aminobenzoylglycine [periplasm] | several | - | - | -
Acetyl 4-Aminobenzoylglycine diffusion extracellular to periplasm | Acetyl 4-Aminobenzoylglycine [extracellular space] <=> Acetyl 4-Aminobenzoylglycine [periplasm] | several | - | - | -
acetate diffusion extracellular to periplasm | Acetate [extracellular space] <=> Acetate [periplasm] | several | - | - | -
acetate transporter, periplasmatic | Acetate [periplasm] <=> Acetate [cytosol] | several | - | - | -
Adenosine diffusion extracellular to periplasm | Adenosine [extracellular space] <=> Adenosine [periplasm] | several | - | - | -
Adenosine Transport Cnt3, periplasmatic | Adenosine [periplasm] + H+ [periplasm] <=> Adenosine [cytosol] + H+ [cytosol] | several | - | - | -
Adenosylcobalamin diffusion extracellular to periplasm | Adenosylcobalamin [extracellular space] <=> Adenosylcobalamin [periplasm] | several | - | - | -
2-Oxoglutarate diffusion extracellular to periplasm | 2-Oxoglutarate [extracellular space] <=> 2-Oxoglutarate [periplasm] | several | - | - | -
2-oxoglutarate reversible transport via symport, periplasmatic | 2-Oxoglutarate [periplasm] + H+ [periplasm] <=> 2-Oxoglutarate [cytosol] + H+ [cytosol] | several | - | - | -

Subsystem: Transport, periplasmatic